Lactobacillus gasseri HL20
==========================

Carbohydrate-active enzymes of this genome, by CAZy family (locus or protein name [GenBank protein]).
Taxonomy ID: 1596
Lineage: cellular organisms; Bacteria; Bacillati; Bacillota; Bacilli; Lactobacillales; Lactobacillaceae; Lactobacillus
Glycoside Hydrolases (GH) in 30 proteins; GlycosylTransferases (GT) in 25 proteins; Carbohydrate Esterases (CE) in 1 proteins; Carbohydrate-Binding Modules (CBM) in 2 proteins

GH1 (7): J3E66_001695 [QTH66986.1]; J3E66_001612 [QTH66906.1]; J3E66_000194 [QTH65613.1]; J3E66_000369 (LacG) [QTH65781.1]; J3E66_000200 [QTH65618.1]; J3E66_000530 (LacG) [QTH65930.1]; J3E66_000189 [QTH65609.1]
GH3 (2): J3E66_001784 [QTH67069.1]; J3E66_000422 (BglX) [QTH65833.1]
GH8 (1): J3E66_000085 [QTH65510.1]
GH13 (4): J3E66_000547 [QTH65947.1]; J3E66_000226 [QTH65643.1]; J3E66_000563 (TreC) [QTH65963.1]; J3E66_000218 [QTH65635.1]
GH25 (3): J3E66_000597 [QTH65996.1]; J3E66_001177 [QTH66550.1]; J3E66_000164 [QTH65586.1]
GH31 (3): J3E66_001670 [QTH66961.1]; J3E66_000116 [QTH65539.1]; J3E66_000549 [QTH65949.1]
GH32 (3): J3E66_001865 [QTH67147.1]; J3E66_001720 [QTH67011.1]; J3E66_000424 [QTH65835.1]
GH36 (1): J3E66_000262 [QTH65676.1]
GH65 (1): J3E66_000220 [QTH65637.1]
GH68 (1): J3E66_001174 [QTH66547.1]
GH73 (2): J3E66_001447 [QTH66810.1]; J3E66_000163 [QTH65585.1]
GH170 (1): J3E66_001689 [QTH66980.1]
GT1 (2): J3E66_001060 [QTH66436.1]; J3E66_001061 (fragment) [QTH66437.1]
GT2 (6): J3E66_001057 [QTH66434.1]; J3E66_001459 [QTH66821.1]; J3E66_001054 [QTH66431.1]; J3E66_000174 [QTH65596.1]; J3E66_000101 [QTH65525.1]; J3E66_000084 [QTH65509.1]
GT4 (4): J3E66_001534 [QTH66859.1]; J3E66_001460 [QTH66822.1]; J3E66_001056 [QTH66433.1]; J3E66_001533 [QTH66858.1]
GT8 (3): J3E66_000062 [QTH65489.1]; J3E66_000063 [QTH65490.1]; J3E66_000061 [QTH65488.1]
GT26 (1): J3E66_001461 [QTH66823.1]
GT28 (1): J3E66_001113 (MurG) [QTH66488.1]
GT32 (2): J3E66_001059 [QTH66435.1]; J3E66_001451 [QTH66813.1]
GT51 (3): J3E66_000934 [QTH66316.1]; J3E66_001415 [QTH66780.1]; J3E66_000462 [QTH65873.1]
GT113 (1): J3E66_001055 [QTH66432.1]
GT119 (2): J3E66_001089 [QTH66464.1]; J3E66_001140 [QTH66515.1]
CE9 (1): J3E66_000119 (NagA) [QTH65542.1]
CBM34+GH13 (1): J3E66_000219 [QTH65636.1]
CBM50 (1): J3E66_000804 [QTH66198.1]